A KEGG organism pathway
Organism: Streptomyces rimosus (Prokaryotes > Bacteria > Actinomycetota > Streptomyces)
The steps and any description are KEGG's general ones. This genome's genes are matched to them by orthology.
Only part of this genome's gene assignments is listed here.

[Genes]
* CP984_04625: homocysteine S-methyltransferase [K00547; EC 2.1.1.10]
* metH (CP984_33210): methionine synthase [K00548; EC 2.1.1.13]
* CP984_11845: glycine hydroxymethyltransferase [K00600; EC 2.1.2.1]
* CP984_12525: glycine hydroxymethyltransferase [K00600; EC 2.1.2.1]
* CP984_15095: glycine hydroxymethyltransferase [K00600; EC 2.1.2.1]
* CP984_23940: 5-formyltetrahydrofolate cyclo-ligase [K01934; EC 6.3.3.2]

The pathway described above: Folate transport and metabolism - Streptomyces rimosus
KEGG pathway srim04981
Class: Organismal Systems > Digestive system
